Organism: Basidiobolus meristosporus CBS 931.73. Proteins placed by automatic annotation (unreviewed entries).

Sub-pathway: L-alpha-aminoadipate from 2-oxoglutarate
Step 1 of 5: homocitrate synthase (EC 2.3.3.14). Genes: K493DRAFT_410652 (A0A1Y1XTK1), K493DRAFT_280506 (A0A1Y1YJX2)
  acetyl-CoA + 2-oxoglutarate + H2O = (2R)-homocitrate + CoA + H(+) [RHEA:12929]
Step 3 of 5: homoaconitate hydratase (EC 4.2.1.36). Genes: K493DRAFT_292678 (A0A1Y1X787)
  (2R,3S)-homoisocitrate = cis-homoaconitate + H2O [RHEA:15485]

Sub-pathway: L-lysine from L-alpha-aminoadipate (fungal route)
Step 1 of 3: L-aminoadipate-semialdehyde dehydrogenase (EC 1.2.1.31); L-2-aminoadipate reductase (EC 1.2.1.95). Genes: K493DRAFT_221915 (A0A1Y1Y954)
  (S)-2-amino-6-oxohexanoate + NAD(+) + H2O = L-2-aminoadipate + NADH + 2 H(+) [RHEA:12308]
  (S)-2-amino-6-oxohexanoate + AMP + diphosphate + NADP(+) = L-2-aminoadipate + NADPH + ATP + H(+) [RHEA:46936]
  (S)-2-amino-6-oxohexanoate + NADP(+) + H2O = L-2-aminoadipate + NADPH + 2 H(+) [RHEA:12304]
Step 3 of 3: saccharopine dehydrogenase (NAD(+), L-lysine-forming) (EC 1.5.1.7). Genes: K493DRAFT_222890 (A0A1Y1Y6N2)
  L-saccharopine + NAD(+) + H2O = L-lysine + 2-oxoglutarate + NADH + H(+) [RHEA:12440]

Pathway: L-lysine biosynthesis via AAA pathway (amino-acid biosynthesis) in Basidiobolus meristosporus CBS 931.73.
